AGORA2 Clostridium polynesiense MS1: genome-scale metabolic model of Clostridium polynesiense MS1 (version 2.01)
AGORA2 reconstructs the metabolism of human-associated microbes: drafts from KBase/ModelSEED refined with the DEMETER pipeline (Heinken et al. 2023, PMID 36658342).

The model has 1073 reactions, 990 metabolites and 703 genes. Metabolites by compartment: cytosol 871, extracellular space 119.

Subsystems (reactions, genes):
- Glycerophospholipid metabolism: 183, 24
- Transport, extracellular: 131, 161
- Exchange/demand reaction: 131, 105
- Fatty acid synthesis: 88, 10
- Nucleotide interconversion: 56, 35
- Cell wall biosynthesis: 48, 18
- Glycolysis/gluconeogenesis: 33, 42
- Pyrimidine synthesis: 23, 21
- Arginine and proline metabolism: 20, 19
- Peptide metabolism: 18, 8
- Pyruvate metabolism: 16, 25
- Pentose phosphate pathway: 15, 18
- Vitamin B12 metabolism: 14, 5
- Starch and sucrose metabolism: 13, 13
- Glycine, serine, alanine, and threonine metabolism: 13, 20
- Aminosugar metabolism: 12, 17
- Folate metabolism: 11, 7
- Ubiquinone and other terpenoid-quinone biosynthesis: 11, 2
- Terpenoid backbone biosynthesis: 11, 8
- NAD metabolism: 11, 11
- Purine catabolism: 10, 13
- Purine synthesis: 10, 8
- Phenylalanine metabolism: 10, 9
- Citric acid cycle: 10, 15
- Methionine and cysteine metabolism: 9, 9
- Fructose and mannose metabolism: 9, 8
- Valine, leucine, and isoleucine metabolism: 8, 4
- Pyrimidine catabolism: 8, 5
- Vitamin B6 metabolism: 8, 5
- Lysine metabolism: 7, 9
- CoA synthesis: 7, 5
- Alanine and aspartate metabolism: 7, 8
- Galactose metabolism: 7, 5
- Glyoxylate and dicarboxylate metabolism: 7, 6
- Histidine metabolism: 7, 8
- Thiamine metabolism: 6, 10
- Tryptophan metabolism: 5, 2
- Urea cycle: 5, 7
- Reactions with no subsystem: 5, 3
- Heme synthesis: 5, 5
- Glutamate metabolism: 5, 6
- Pentose and glucuronate interconversions: 4, 1
- Butanoate metabolism: 4, 6
- Nucleotide salvage pathway: 4, 5
- Cholesterol metabolism: 4, 4
- Squalene and cholesterol synthesis: 4, 4
- Vitamin B2 metabolism: 4, 6
- Propanoate metabolism: 3, 4
- Beta-alanine metabolism: 3, 2
- Fatty acid oxidation: 3, 4
- Aminobenzoate degradation: 2, 2
- Glutathione metabolism: 2, 8
- Nucleotide sugar metabolism: 2, 5
- Lipopolysaccharide biosynthesis: 2, 2
- tRNA Charging: 2, 2
- Unassigned: 2, 4
- ROS detoxification: 2, 4
- Biotin metabolism: 1, 3
- Benzoate degradation: 1, 1
- Miscellaneous: 1, 0
- Inositol phosphate metabolism: 1, 1
- Naphthalene degradation: 1, 1
- Oxidative phosphorylation: 1, 1
- Plant polysaccharide degradation: 1, 1
- Lipoate metabolism: 1, 2
- Biosynthesis of siderophore group nonribosomal peptides: 1, 1
- Selenoamino acid metabolism: 1, 1
- Others: 1, 1
- Sulfur metabolism: 1, 3
- Tyrosine metabolism: 1, 4